Pathway: Phosphotransferase system (PTS) - Methylobacterium terrae
KEGG pathway mtea02060
Organism: Methylobacterium terrae (Prokaryotes > Bacteria > Alphaproteobacteria > Methylobacterium)
The steps and any description are KEGG's general ones. This genome's genes are matched to them by orthology.
Class: Environmental Information Processing > Membrane transport

The phosphoenolpyruvate (PEP)-dependent phosphotransferase system (PTS) is a major mechanism used by bacteria for uptake of carbohydrates, particularly hexoses, hexitols, and disaccharides, where the source of energy is from PEP. The PTS consists of two general components, enzyme I (EI) and histidine phosphocarrier protein (HPr), and of membrane-bound sugar specific permeases (enzymes II). Each enzyme II (EII) complex consists of one or two hydrophobic integral membrane domains (domains C and D) and two hydrophilic domains (domains A and B). EII complexes may exist as distinct proteins or as a single multidomain protein. The PTS catalyzes the uptake of carbohydrates and their conversion into their respective phosphoesters during transport. There are four successive phosphoryl transfers in the PTS. Initial autophosphorylation of EI, using PEP as a substrate, is followed by transfer of the phosphoryl group from EI to HPr. EIIA catalyzes the self-phosphoryl transfer from HPr after which the phosphoryl group is transferred to histidine or cysteine residues of EIIB. The sugar is transported through the membrane-bound EIIC and is phosphorylated by the appropriate sugar-specific EIIB.

Interactions and regulation (reference wiring, genes placed by orthology):
- Key: -> activation, -| inhibition, => induced expression, =| repressed expression, --- binding, -+- dissociation, ..> indirect effect, -/- lost interaction, ... state change.
- DK419_28360 [ptsH] -> DK419_28355 [manXa] (phosphorylation)
- DK419_28355 [manXa] is linked to D-Mannose 6-phosphate (relation type not given)
- D-Mannose is linked to DK419_28355 [manXa] (relation type not given)
- ptsP/DK419_28360 [ptsH] -> DK419_27800 [fruA] (phosphorylation)
- pfkB is linked to beta-D-Fructose 1,6-bisphosphate (relation type not given)
- Nitrogen is linked to ptsN (relation type not given)

Genes:
- DK419_28360: HPr family phosphocarrier protein [K02784]
- DK419_28355: PTS fructose transporter subunit IIA [K02793; EC 2.7.1.191]
- ptsP (DK419_27790): phosphoenolpyruvate--protein phosphotransferase [K23993; EC 2.7.3.9, 2.7.1.202]
- DK419_27800: PTS fructose transporter subunit EIIBC [K02770; EC 2.7.1.202]
- pfkB (DK419_27795): 1-phosphofructokinase [K00882; EC 2.7.1.56]
- ptsP (DK419_07810): phosphoenolpyruvate--protein phosphotransferase [K08484; EC 2.7.3.9]
- ptsN (DK419_19835): PTS IIA-like nitrogen-regulatory protein PtsN [K02806; EC 2.7.1.-]
